# Riboflavin metabolism - Legionella israelensis
KEGG pathway lib00740
Organism: Legionella israelensis (Prokaryotes > Bacteria > other Gammaproteobacteria > Legionella)
Projected from a reference pathway through KEGG orthologs, so not all of it need apply to this organism.
Class: Metabolism > Metabolism of cofactors and vitamins

Riboflavin biosynthesis, plants and bacteria, GTP => riboflavin/FMN/FAD (module M00125, partly present)
1. GTP => 2,5-Diamino-6-(5-phospho-D-ribosylamino)pyrimidin-4(3H)-one. GTP + 4 H2O <=> Formate + 2,5-Diamino-6-(5-phospho-D-ribosylamino)pyrimidin-4(3H)-one + 2 Orthophosphate (R00425, EC 3.5.4.25). Catalysed by 3,4-dihydroxy 2-butanone 4-phosphate synthase / GTP cyclohydrolase II: ribB (E4T55_13820).
2. 2,5-Diamino-6-(5-phospho-D-ribosylamino)pyrimidin-4(3H)-one => 5-Amino-6-(5'-phosphoribosylamino)uracil. 2,5-Diamino-6-(5-phospho-D-ribosylamino)pyrimidin-4(3H)-one + H2O <=> 5-Amino-6-(5'-phosphoribosylamino)uracil + Ammonia (R03459, EC 3.5.4.26). Catalysed by diaminohydroxyphosphoribosylaminopyrimidine deaminase / 5-amino-6-(5-phosphoribosylamino)uracil reductase: ribD (E4T55_13810).
3. 5-Amino-6-(5'-phosphoribosylamino)uracil => 5-Amino-6-(5'-phospho-D-ribitylamino)uracil. 5-Amino-6-(5'-phospho-D-ribitylamino)uracil + NADP+ <=> 5-Amino-6-(5'-phosphoribosylamino)uracil + NADPH + H+ (R03458, EC 1.1.1.193). Catalysed by diaminohydroxyphosphoribosylaminopyrimidine deaminase / 5-amino-6-(5-phosphoribosylamino)uracil reductase: ribD.
4. 5-Amino-6-(5'-phospho-D-ribitylamino)uracil => 5-Amino-6-(1-D-ribitylamino)uracil. Reaction R07280. No gene is listed for this step.
5. New starting compound: D-Ribulose 5-phosphate => L-3,4-Dihydroxybutan-2-one 4-phosphate. D-Ribulose 5-phosphate <=> L-3,4-Dihydroxybutan-2-one 4-phosphate + Formate (R07281, EC 4.1.99.12). Catalysed by 3,4-dihydroxy 2-butanone 4-phosphate synthase / GTP cyclohydrolase II: ribB.
6. 5-Amino-6-(1-D-ribitylamino)uracil + L-3,4-Dihydroxybutan-2-one 4-phosphate => 6,7-Dimethyl-8-(D-ribityl)lumazine. 5-Amino-6-(1-D-ribitylamino)uracil + L-3,4-Dihydroxybutan-2-one 4-phosphate <=> 6,7-Dimethyl-8-(D-ribityl)lumazine + 2 H2O + Orthophosphate (R04457, EC 2.5.1.78). Catalysed by 6,7-dimethyl-8-ribityllumazine synthase: E4T55_13825.
7. 6,7-Dimethyl-8-(D-ribityl)lumazine => Riboflavin. 2 6,7-Dimethyl-8-(D-ribityl)lumazine <=> Riboflavin + 5-Amino-6-(1-D-ribitylamino)uracil (R00066, EC 2.5.1.9). Catalysed by riboflavin synthase: E4T55_13815.
8. Riboflavin => FMN. ATP + Riboflavin <=> ADP + FMN (R00549, EC 2.7.1.26). Catalysed by riboflavin kinase / FMN adenylyltransferase: ribF (E4T55_14280).
9. FMN => FAD. ATP + FMN <=> Diphosphate + FAD (R00161, EC 2.7.7.2). Catalysed by riboflavin kinase / FMN adenylyltransferase: ribF.

Further reactions
Dimethylallyl phosphate + Reduced FMN => Prenylated FMNH2. Dimethylallyl phosphate + Reduced FMN <=> Prenylated FMNH2 + Orthophosphate (R11225, EC 2.5.1.129). Catalysed by flavin prenyltransferase: E4T55_06010.
Dimethylallyl diphosphate => Dimethylallyl phosphate. Dimethylallyl diphosphate + H2O <=> Dimethylallyl phosphate + Orthophosphate (R12896, EC 3.6.1.-). Catalysed by ADP-ribose diphosphatase: E4T55_00350.
